# Mannose type O-glycan biosynthesis - Arvicola amphibius (Eurasian water vole)
KEGG pathway aamp00515
Organism: Arvicola amphibius (Eurasian water vole) (Eukaryotes > Animals > Mammals > Rodents)
Genes are placed on KEGG's reference pathway by orthology. The organism may not use every step.
Class: Metabolism > Glycan biosynthesis and metabolism

## O-glycan biosynthesis, mannose type (core M3) (module M00872, complete in this genome)
(1) Dolichyl phosphate D-mannose + [Protein]-L-serine => (Man)1 (Ser/Thr)1. Dolichyl phosphate D-mannose + [Protein]-L-serine <=> Dolichyl phosphate + G13027 (R07620, EC 2.4.1.109). Catalysed by dolichyl-phosphate-mannose-protein mannosyltransferase: Pomt2 (119818462), Pomt1 (119818625).
(2) (Man)1 (Ser/Thr)1 => (GlcNAc)1 (Man)1 (Ser/Thr)1. UDP-N-acetyl-D-glucosamine + G13027 <=> UDP + G13087 (R11407, EC 2.4.1.312). Catalysed by protein O-mannose beta-1,4-N-acetylglucosaminyltransferase: Pomgnt2 (119809788).
(3) (GlcNAc)1 (Man)1 (Ser/Thr)1 => O-mannose core M3. G13087 + UDP-N-acetyl-D-galactosamine <=> O-mannose core M3 + UDP (R12292, EC 2.4.1.313). Catalysed by beta-1,3-N-acetylgalactosaminyltransferase 2: B3galnt2 (119817973).
(4) O-mannose core M3 => Phospho-core M3. O-mannose core M3 + ATP <=> Phospho-core M3 + ADP (R12293, EC 2.7.1.183). Catalysed by glycoprotein-mannosyl O6-kinase: Pomk (119813639).
(5) New starting compound: CTP + D-Ribitol 5-phosphate => CDP-ribitol. CTP + D-Ribitol 5-phosphate <=> Diphosphate + CDP-ribitol (R02921, EC 2.7.7.40). Catalysed by D-ribitol-5-phosphate cytidylyltransferase: Crppa (119819036).
(6) CDP-ribitol + Phospho-core M3 => (GalNAc)1 (GlcNAc)1 (Man)1 (Rib-ol)1 (P)2 (Ser/Thr)1. Phospho-core M3 + CDP-ribitol <=> G13093 + CMP (R12294, EC 2.7.8.-). Catalysed by fukutin: Fktn (119826369).
(7) (GalNAc)1 (GlcNAc)1 (Man)1 (Rib-ol)1 (P)2 (Ser/Thr)1 => (GalNAc)1 (GlcNAc)1 (Man)1 (Rib-ol)2 (P)3 (Ser/Thr)1. G13093 + CDP-ribitol <=> G13094 + CMP (R12295, EC 2.7.8.-). Catalysed by fukutin-related protein: Fkrp (119820707).
(8) (GalNAc)1 (GlcNAc)1 (Man)1 (Rib-ol)2 (P)3 (Ser/Thr)1 => (GalNAc)1 (GlcNAc)1 (Man)1 (Rib-ol)2 (Xyl)1 (P)3 (Ser/Thr)1. UDP-D-xylose + G13094 <=> UDP + G13095 (R12244, EC 2.4.2.61). Catalysed by alpha-dystroglycan beta1,4-xylosyltransferase: Rxylt1 (119803677).
(9) (GalNAc)1 (GlcNAc)1 (Man)1 (Rib-ol)2 (Xyl)1 (P)3 (Ser/Thr)1 => (GalNAc)1 (GlcA)1 (GlcNAc)1 (Man)1 (Rib-ol)2 (Xyl)1 (P)3 (Ser/Thr)1. G13095 + UDP-D-glucuronate <=> G13096 + UDP (R12296, EC 2.4.1.-). Catalysed by beta-1,4-glucuronyltransferase 1: B4gat1 (119800856).
(10) (GalNAc)1 (GlcA)1 (GlcNAc)1 (Man)1 (Rib-ol)2 (Xyl)1 (P)3 (Ser/Thr)1 => (GalNAc)1 (GlcA)1 (GlcNAc)1 (Man)1 (Rib-ol)2 (Xyl)2 (P)3 (Ser/Thr)1. G13096 + UDP-D-xylose <=> G13097 + UDP (R12297, EC 2.4.2.-). Catalysed by glycosyltransferase-like protein LARGE: Large1 (119801973), Large2 (119815652).
(11) (GalNAc)1 (GlcA)1 (GlcNAc)1 (Man)1 (Rib-ol)2 (Xyl)2 (P)3 (Ser/Thr)1 => (GalNAc)1 (GlcA)2 (GlcNAc)1 (Man)1 (Rib-ol)2 (Xyl)2 (P)3 (Ser/Thr)1. G13097 + UDP-D-glucuronate <=> G13098 + UDP (R12298, EC 2.4.1.-). Catalysed by glycosyltransferase-like protein LARGE: Large1, Large2.

## Further reactions
(Man)1 (Ser/Thr)1 => (GlcNAc)1 (Man)1 (Ser/Thr)1. UDP-N-acetyl-D-glucosamine + G13027 <=> UDP + G13026 (R07619, EC 2.4.1.-). Catalysed by beta-1,2-N-acetylglucosaminyltransferase: Pomgnt1 (119816515).
(GlcNAc)1 (Man)1 (Ser/Thr)1 => (GlcNAc)2 (Man)1 (Ser/Thr)1. UDP-N-acetyl-D-glucosamine + G13026 <=> UDP + G13028 (R07621, EC 2.4.1.-). Catalysed by mannosyl alpha-1,6-glycoprotein beta-1,6-N-acetyl-glucosaminyltransferase, isozyme B: Mgat5b (119813123).

## Other genes on the map
B3gat1 (119810359): galactosylgalactosylxylosylprotein 3-beta-glucuronosyltransferase 1 [K00735; EC 2.4.1.135]
St3gal3 (119816101): CMP-N-acetylneuraminate-beta-1,4-galactoside alpha-2,3-sialyltransferase isoform X1 [K00781; EC 2.4.3.6]
Fut9 (119826896): 4-galactosyl-N-acetylglucosaminide 3-alpha-L-fucosyltransferase 9 [K03663; EC 2.4.1.152]
Fut4 (119808708): alpha-(1,3)-fucosyltransferase 4 [K07632; EC 2.4.1.-]
B4galt1 (119826215): beta-1,4-galactosyltransferase 1 [K07966; EC 2.4.1.22, 2.4.1.90, 2.4.1.38, 2.4.1.-]
B4galt2 (119816903): beta-1,4-galactosyltransferase 2 isoform X1 [K07967; EC 2.4.1.22, 2.4.1.90, 2.4.1.38, 2.4.1.-]
B4galt3 (119827977): beta-1,4-galactosyltransferase 3 [K07968; EC 2.4.1.90, 2.4.1.38, 2.4.1.-]
Chst10 (119823328): carbohydrate sulfotransferase 10 [K09674; EC 2.8.2.-]
B3gat2 (119823293): galactosylgalactosylxylosylprotein 3-beta-glucuronosyltransferase 2 [K10157; EC 2.4.1.135]

## Modules complete in this genome
O-glycan biosynthesis, mannose type (core M3) (M00872)
